Molybdopterin biosynthesis in Lentibacillus amyloliquefaciens LAM0015

Genome GCF_001307805.1 (Bacilli); 12 of 12 orthologous groups present.

- ModA, ABC-type molybdate transport system, periplasmic component (COG0725): AOX59_RS13860 (WP_068446436.1, 255 aa)
- ModB, ABC-type molybdate transport system, permease component (COG4149): AOX59_RS13855 (WP_068446434.1, 225 aa)
- ModC, ABC-type molybdate transport system, ATPase component (COG4148): AOX59_RS13850 (WP_068448368.1, 205 aa)
- MoaA, GTP 3',8-cyclase MoaA (COG2896; EC 4.1.99.22): AOX59_RS01070 (WP_068440595.1, 341 aa)
  GTP + AH2 + S-adenosyl-L-methionine = (8S)-3',8-cyclo-7,8-dihydroguanosine 5'-triphosphate + 5'-deoxyadenosine + L-methionine + A + H(+)
- MoaC, Molybdenum cofactor biosynthesis enzyme MoaC (COG0315; EC 4.6.1.17): AOX59_RS11275 (WP_068448291.1, 169 aa)
  (8S)-3',8-cyclo-7,8-dihydroguanosine 5'-triphosphate = cyclic pyranopterin phosphate + diphosphate
- MoaE, Molybdopterin synthase catalytic subunit MoaE (COG0314; EC 2.8.1.12): AOX59_RS08590 (WP_068444658.1, 157 aa)
  2 [molybdopterin-synthase sulfur-carrier protein]-C-terminal-Gly-aminoethanethioate + cyclic pyranopterin phosphate + H2O = molybdopterin + 2 [molybdopterin-synthase sulfur-carrier protein]-C-terminal Gly-Gly + 2 H(+)
- MoaD, Molybdopterin synthase sulfur carrier subunit MoaD (COG1977; EC 2.8.1.12): AOX59_RS08585 (WP_068444654.1, 77 aa)
  2 [molybdopterin-synthase sulfur-carrier protein]-C-terminal-Gly-aminoethanethioate + cyclic pyranopterin phosphate + H2O = molybdopterin + 2 [molybdopterin-synthase sulfur-carrier protein]-C-terminal Gly-Gly + 2 H(+)
- MobA, Molybdopterin-guanine dinucleotide biosynthesis protein A (COG0746; EC 2.7.7.77): AOX59_RS04440 (WP_068442396.1, 195 aa)
  Mo-molybdopterin + GTP + H(+) = Mo-molybdopterin guanine dinucleotide + diphosphate
- MobB, Molybdopterin-guanine dinucleotide biosynthesis adapter protein (COG1763): AOX59_RS08595 (WP_068444660.1, 168 aa)
- ThiF, Molybdopterin biosynthesis adenylyltransferase (COG0476; EC 2.7.7.80): AOX59_RS02225 (WP_068441229.1, 338 aa), AOX59_RS05375 (WP_237049375.1, 328 aa)
  [molybdopterin-synthase sulfur-carrier protein]-C-terminal Gly-Gly + ATP + H(+) = [molybdopterin-synthase sulfur-carrier protein]-C-terminal Gly-Gly-AMP + diphosphate
- MoeA, Molybdopterin Mo-transferase (COG0303; EC 2.10.1.1): AOX59_RS01065 (WP_068440593.1, 423 aa)
  adenylyl-molybdopterin + molybdate = Mo-molybdopterin + AMP + H(+)
- MoaB, Molybdopterin adenylyltransferase MoaB/MogA (COG0521; EC 2.7.7.75): AOX59_RS06920 (WP_068443744.1, 170 aa)
  molybdopterin + ATP + H(+) = adenylyl-molybdopterin + diphosphate
